AGORA2 Lactobacillus pentosus KCA1: Galactose metabolism
Organism: Lactobacillus pentosus KCA1
8 reactions and 14 genes.
Reactions are grouped by the subsystem they have in other AGORA2 strains.

1. 2-dehydro-3-deoxy-6-phosphogalactonate aldolase (DDPGALA), EC 4.1.2.21
   2-Dehydro-3-deoxy-D-galactonate 6-phosphate ⇌ Glyceraldehyde 3-phosphate + Pyruvate  (cytoplasm)
   Genes: g.24585.CDS.2281

2. galactose-6-phosphate isomerase (GAL6PI), EC 5.3.1.26
   6-Phospho-D-galactose ⇌ D-Tagatose 6-phosphate  (cytoplasm)
   Genes: g.24585.CDS.2957

3. b-galactosidase (LACZ), EC 3.2.1.23
   Water + Lactose → D-Galactose + D-glucose  (cytoplasm)
   Genes: g.24585.CDS.2611 or g.24585.CDS.2244 or g.24585.CDS.2426 or g.24585.CDS.2504 or g.24585.CDS.2426 or g.24585.CDS.2244

4. Galactokinase (GALK), EC 2.7.1.6
   ATP + D-Galactose → ADP + D-galactopyranose 1-phosphate + proton  (cytoplasm)
   Genes: g.24585.CDS.2658

5. Galactose-1-Phosphate Uridylyltransferase (GALT), EC 2.7.7.10, 2.7.7.64
   D-galactopyranose 1-phosphate + proton + UTP ⇌ Diphosphate + UDP-D-galactose(2-)  (cytoplasm)
   Genes: g.24585.CDS.2141 or g.24585.CDS.1390

6. UDPglucose 4-Epimerase (UDPG4E), EC 5.1.3.2
   UDPglucose ⇌ UDP-D-galactose(2-)  (cytoplasm)
   Genes: g.24585.CDS.651 or g.24585.CDS.2522 or g.24585.CDS.528 or g.24585.CDS.2381

7. UDPglucose-Hexose-1-Phosphate Uridylyltransferase (UGLT), EC 2.7.7.12
   D-galactopyranose 1-phosphate + UDPglucose ⇌ D-Glucose 1-phosphate + UDP-D-galactose(2-)  (cytoplasm)

8. UTP-Glucose-1-Phosphate Uridylyltransferase (GALU), EC 2.7.7.9
   D-Glucose 1-phosphate + proton + UTP ⇌ Diphosphate + UDPglucose  (cytoplasm)
   Genes: g.24585.CDS.604

Genes: g.24585.CDS.2281, g.24585.CDS.2957, g.24585.CDS.2658, g.24585.CDS.2141, g.24585.CDS.1390, g.24585.CDS.604, g.24585.CDS.2611, g.24585.CDS.2244, g.24585.CDS.2426, g.24585.CDS.2504, g.24585.CDS.651, g.24585.CDS.2522, g.24585.CDS.528, g.24585.CDS.2381